One subsystem of EMBL GEMs Amycolatopsis japonica MG417 CF17, a genome-scale metabolic model of Amycolatopsis japonica MG417 CF17: 4 reactions and 4 genes.
The model file names no subsystems; reactions are grouped by the subsystem or pathway that their identifiers have in BiGG, VMH, KEGG or MetaCyc, so a group may be only a fragment of its pathway.

1. Glycine C acetyltransferase  irreversible, EC 2.3.1.37
   L-2-Amino-3-oxobutanoate + Coenzyme A -> Acetyl-CoA + Glycine  (cytosol)
   Genes: AJAP_RS14715

2. HSDx, EC 1.1.1.3
   L-Homoserine + Nicotinamide adenine dinucleotide <-> L-Aspartate 4-semialdehyde + H+ + Nicotinamide adenine dinucleotide - reduced  (cytosol)
   Genes: AJAP_RS05980

3. L-allo-Threonine Aldolase, EC 4.1.2.5
   L-Allo-threonine -> Acetaldehyde + Glycine  (cytosol)
   Genes: AJAP_RS40195

4. Threonine aldolase, EC 4.1.2.5
   L-Threonine -> Acetaldehyde + Glycine  (cytosol)
   Genes: AJAP_RS38810 or AJAP_RS40195

Subsystem: Glycine, serine, alanine, and threonine metabolism